Photosynthesis > photophosphorylation > cytochrome b6/f complex > assembly > CCS cytochrome f/c6 maturation system (system II)
Durio zibethinus, MapMan bin assignment (PLAZA 5.0)

Identifier: 1.1.2.9.2
Parent bin: Photosynthesis > photophosphorylation > cytochrome b6/f complex > assembly
Child terms with annotated genes: Photosynthesis > photophosphorylation > cytochrome b6/f complex > assembly > CCS cytochrome f/c6 maturation system (system II) > assembly factor (Ccs1/CcsB) (2); Photosynthesis > photophosphorylation > cytochrome b6/f complex > assembly > CCS cytochrome f/c6 maturation system (system II) > assembly factor (Ccs5/CcdA) (1)

Photosynthesis > photophosphorylation > cytochrome b6/f complex > assembly > CCS cytochrome f/c6 maturation system (system II) > assembly factor (Ccs1/CcsB) (2):
Duzib132G0001, Duzib052G0462

Photosynthesis > photophosphorylation > cytochrome b6/f complex > assembly > CCS cytochrome f/c6 maturation system (system II) > assembly factor (Ccs5/CcdA) (1):
- Duzib213G0189
